One subsystem of Gut microbiome atlas model msp_0901, a genome-scale metabolic model of unclassified Blautia (metagenomic species pangenome msp_0901): 8 reactions.
The model file names no subsystems; reactions are grouped by the subsystem or pathway that their identifiers have in BiGG, VMH, KEGG or MetaCyc, so a group may be only a fragment of its pathway.

1. 4-Hydroxy-2-oxoglutarate glyoxylate-lyase, EC 4.1.3.16, 4.1.1.3, 4.1.2.14
   4-Hydroxy-2-oxoglutarate -> Pyruvate + Glyoxalate  (cytosol)

2. Glycolate:NAD+ oxidoreductase, EC 1.1.1.26, 1.1.1.29
   NADH + Glyoxalate + H+ -> NAD + Glycolate  (cytosol)

3. (S)-2-Hydroxy-acid:oxygen 2-oxidoreductase, EC 1.1.3.15
   O2 + Glycolate -> H2O2 + Glyoxalate  (cytosol)

4. Formate:NAD+ oxidoreductase, EC 1.2.1.2
   NAD + Formate -> NADH + CO2  (cytosol)

5. glycolaldehyde:NAD+ oxidoreductase, EC 1.2.1.21
   H2O + NAD + Glycolaldehyde -> NADH + 2 H+ + Glycolate  (cytosol)

6. (R)-Glycerate:NAD+ oxidoreductase, EC 1.1.1.60
   NADH + H+ + Tartronate semialdehyde -> NAD + Glycerate  (cytosol)

7. (R)-Glycerate:NADP+ oxidoreductase, EC 1.1.1.60
   NADPH + H+ + Tartronate semialdehyde -> NADP + Glycerate  (cytosol)

8. L-Glutamate:ferredoxin oxidoreductase (transaminating), EC 1.4.7.1
   2-Oxoglutarate + L-Glutamine + 2 H+ + 2 Reducedferredoxin -> 2 L-Glutamate + 2 Oxidizedferredoxin  (cytosol)

Subsystem: Glyoxylate and dicarboxylate metabolism